4 hydroxyphenylacetate catabolism in Pseudomonas oryzae KCTC 32247
Subsystem of EMBL GEMs Pseudomonas oryzae KCTC 32247, a genome-scale metabolic model of Pseudomonas oryzae KCTC 32247. It holds 8 reactions and 9 genes.
The model file names no subsystems; reactions are grouped by the subsystem or pathway that their identifiers have in BiGG, VMH, KEGG or MetaCyc, so a group may be only a fragment of its pathway.

1. 4 hydroxyphenylacetate 3 monooxygenase FADH2 (4HOXPACMOF), EC 1.14.14.9
   Flavin adenine dinucleotide reduced + O2 + 4-Hydroxyphenylacetate → Flavin adenine dinucleotide oxidized + H2O + 3-4-Dihydroxyphenylacetate  (cytosol)
   Genes: WP_090349676.1

2. 3 4 dihydroxyphenylacetate 2 3 dioxygenase (DHPDO), EC 1.13.11.15
   O2 + 3-4-Dihydroxyphenylacetate → H+ + 2-Hydroxy-5-carboxymethylmuconate-Semialdehyde  (cytosol)
   Genes: WP_090349868.1

3. 4 carboxy 2 hydroxymuconate 6 semialdehyde dehydrogenase (CMCMSAD), EC 1.2.1.60
   H2O + Nicotinamide adenine dinucleotide + 2-Hydroxy-5-carboxymethylmuconate-Semialdehyde → 2 H+ + Nicotinamide adenine dinucleotide - reduced + 5-Carboxymethyl-2-hydroxymuconate  (cytosol)
   Genes: WP_090349870.1

4. 5 carboxymethyl 2 hydroxymuconate delta isomerase (CMHMI), EC 5.3.3.10
   5-Carboxymethyl-2-hydroxymuconate → 5-Carboxy-2-oxohept-3-enedioate  (cytosol)
   Genes: WP_090349865.1

5. 5 carboxy 2 oxohept 3 enedioate decarboxylation (OPTCCL)
   H+ + 5-Carboxy-2-oxohept-3-enedioate → CO2 + 2-Hydroxyhepta-2-4-dienedioate  (cytosol)
   Genes: WP_090348311.1 or WP_090351326.1

6. 2hh24dd hydratase (2HH24DDH)
   H2O + 2-Hydroxyhepta-2-4-dienedioate → 4-Hydroxy-2-ketopimelate  (cytosol)
   Genes: WP_090349862.1

7. 4h2kpi Lyase (4H2KPILY), EC 4.1.2.52
   4-Hydroxy-2-ketopimelate → Pyruvate + Succinic semialdehyde  (cytosol)
   Genes: WP_090349860.1

8. 4 hydroxyphenylacetate 3 monooxygenase nadh (HPA3MO), EC 1.14.14.9
   H+ + Nicotinamide adenine dinucleotide - reduced + O2 + 4-Hydroxyphenylacetate → H2O + Nicotinamide adenine dinucleotide + 3-4-Dihydroxyphenylacetate  (cytosol)
   Genes: WP_090349676.1 or WP_090349677.1 or (WP_090349676.1 and WP_090349677.1)

Genes: WP_090349862.1, WP_090349860.1, WP_090349676.1, WP_090349870.1, WP_090349865.1, WP_090349868.1, WP_090349677.1, WP_090348311.1, WP_090351326.1